Purine and Pyrimidine Biosynthesis in Methylotenera versatilis 301
Subsystem of EMBL GEMs Methylotenera versatilis 301, a genome-scale metabolic model of Methylotenera versatilis 301. It holds 22 reactions and 23 genes.
The model file names no subsystems; reactions are grouped by the subsystem or pathway that their identifiers have in BiGG, VMH, KEGG or MetaCyc, so a group may be only a fragment of its pathway.

1. Adenylosuccinate synthase (ADSS), EC 6.3.4.4
   L-Aspartate + GTP + IMP -> N6-(1,2-Dicarboxyethyl)-AMP + GDP + 2 H+ + Phosphate  (cytosol)
   Genes: WP_013147649.1

2. Adenylsuccinate lyase (ADSL1r), EC 4.3.2.2
   N6-(1,2-Dicarboxyethyl)-AMP <-> AMP + Fumarate  (cytosol)
   Genes: WP_013147383.1

3. Adenylosuccinate lyase (ADSL2r), EC 4.3.2.2
   (S)-2-[5-Amino-1-(5-phospho-D-ribosyl)imidazole-4-carboxamido]succinate <-> 5-Amino-1-(5-Phospho-D-ribosyl)imidazole-4-carboxamide + Fumarate  (cytosol)
   Genes: WP_013147383.1

4. Phosphoribosylaminoimidazolecarboxamide formyltransferase (AICART), EC 2.1.2.3
   10-Formyltetrahydrofolate + 5-Amino-1-(5-Phospho-D-ribosyl)imidazole-4-carboxamide <-> 5-Formamido-1-(5-phospho-D-ribosyl)imidazole-4-carboxamide + 5,6,7,8-Tetrahydrofolate  (cytosol)
   Genes: WP_013147092.1

5. IMP cyclohydrolase (IMPC), EC 3.5.4.10
   H2O + IMP <-> 5-Formamido-1-(5-phospho-D-ribosyl)imidazole-4-carboxamide  (cytosol)
   Genes: WP_013147092.1

6. Aspartate carbamoyltransferase (ASPCT), EC 2.1.3.2
   L-Aspartate + Carbamoyl phosphate -> N-Carbamoyl-L-aspartate + H+ + Phosphate  (cytosol)
   Genes: WP_013147351.1

7. Dihydroorotase (DHORTS), EC 3.5.2.3
   (S)-Dihydroorotate + H2O <-> N-Carbamoyl-L-aspartate + H+  (cytosol)
   Genes: WP_013147350.1 or WP_013149103.1

8. CTP synthase (glutamine) (CTPS2), EC 6.3.4.2
   ATP + L-Glutamine + H2O + UTP -> ADP + CTP + L-Glutamate + 2 H+ + Phosphate  (cytosol)
   Genes: WP_013147783.1

9. Dihydoorotic acid dehydrogenase (quinone8) (DHORD2)
   (S)-Dihydroorotate + Ubiquinone-8 -> Orotate + Ubiquinol-8  (cytosol)
   Genes: WP_013149033.1

10. Orotate phosphoribosyltransferase (ORPT), EC 2.4.2.10
   Orotidine 5'-phosphate + Diphosphate <-> Orotate + 5-Phospho-alpha-D-ribose 1-diphosphate  (cytosol)
   Genes: WP_013149260.1

11. Glutamine phosphoribosyldiphosphate amidotransferase (GLUPRT), EC 2.4.2.14
   L-Glutamine + H2O + 5-Phospho-alpha-D-ribose 1-diphosphate -> L-Glutamate + Diphosphate + 5-Phospho-beta-D-ribosylamine  (cytosol)
   Genes: WP_013147278.1 or WP_013147884.1 or WP_013148111.1

12. Phosphoribosylglycinamide synthase (PRAGSr), EC 6.3.4.13
   ATP + Glycine + 5-Phospho-beta-D-ribosylamine <-> ADP + N1-(5-Phospho-D-ribosyl)glycinamide + H+ + Phosphate  (cytosol)
   Genes: WP_013147091.1

13. GAR transformylase-T (GART), EC 2.1.2.-
   ATP + Formate + N1-(5-Phospho-D-ribosyl)glycinamide -> ADP + N2-Formyl-N1-(5-phospho-D-ribosyl)glycinamide + H+ + Phosphate  (cytosol)
   Genes: WP_013148315.1

14. Phosphoribosylformylglycinamidine synthase (PRFGS), EC 6.3.5.3
   ATP + N2-Formyl-N1-(5-phospho-D-ribosyl)glycinamide + L-Glutamine + H2O -> ADP + 2-(Formamido)-N1-(5-phospho-D-ribosyl)acetamidine + L-Glutamate + H+ + Phosphate  (cytosol)
   Genes: WP_041359351.1

15. Phosphoribosylaminoimidazole synthase (PRAIS), EC 6.3.3.1
   ATP + 2-(Formamido)-N1-(5-phospho-D-ribosyl)acetamidine -> ADP + 5-amino-1-(5-phospho-D-ribosyl)imidazole + 2 H+ + Phosphate  (cytosol)
   Genes: WP_013146955.1

16. Dihydroorotic acid (menaquinone-8) (DHORD5)
   (S)-Dihydroorotate + Menaquinone 8 -> Menaquinol 8 + Orotate  (cytosol)
   Genes: WP_013149033.1

17. Dihydoorotic acid dehydrogenase  irreversible (DHORDi), EC 1.3.99.11
   (S)-Dihydroorotate + O2 -> Hydrogen peroxide + Orotate  (cytosol)
   Genes: WP_013149033.1

18. IMP dehydrogenase (IMPD), EC 1.1.1.205
   H2O + IMP + NAD+ -> H+ + NADH + Xanthosine 5'-phosphate  (cytosol)
   Genes: WP_013147835.1 or WP_013149190.1 or WP_081439422.1

19. GMP synthase (GMPS), EC 6.3.5.2
   ATP + Ammonium + Xanthosine 5'-phosphate -> AMP + GMP + 2 H+ + Diphosphate  (cytosol)
   Genes: WP_041359733.1

20. GMP synthase (GMPS2), EC 6.3.5.2
   ATP + L-Glutamine + H2O + Xanthosine 5'-phosphate -> AMP + L-Glutamate + GMP + 2 H+ + Diphosphate  (cytosol)
   Genes: WP_013147834.1 or WP_041359733.1

21. Orotidine-5'-phosphate decarboxylase (OMPDC), EC 4.1.1.23
   H+ + Orotidine 5'-phosphate -> CO2 + UMP  (cytosol)
   Genes: WP_013148309.1

22. Phosphoribosylaminoimidazolesuccinocarboxamide synthase (PRASCSi), EC 6.3.2.6
   5-amino-1-(5-phospho-D-ribosyl)imidazole-4-carboxylate + L-Aspartate + ATP -> (S)-2-[5-Amino-1-(5-phospho-D-ribosyl)imidazole-4-carboxamido]succinate + ADP + H+ + Phosphate  (cytosol)
   Genes: WP_013149066.1